SWI/SNF chromatin remodelers

Organism: Rattus norvegicus
Source: Reactome R-RNO-9932451

Inferred computationally, by protein orthology, from the curated human pathway; names of forms and residue numbers follow that pathway's proteins.

Part of: ATP-dependent chromatin remodelers
Contains the pathways:
- Formation of the embryonic stem cell BAF (esBAF) complex
- Formation of the non-canonical BAF (ncBAF) complex
- Formation of neuronal progenitor and neuronal BAF (npBAF and nBAF)
- Formation of the polybromo-BAF (pBAF) complex
- Formation of the canonical BAF (cBAF) complex

Evidence (PubMed): 35477757, 32958894, 29374058, 33053319, 25241744, 26601204, 39511190, 32303701, 19279220, 36496390, 30397315, 12419247, 38081975, 17640523, 19279218, 32001526, 30343899, 37031881, 23644491

Participating genes (sub-pathways included) (29): A0A8I6A5E1, Actg1, Actl6a, Arid1a, Arid1b, Bcl11a, Bcl11b, Bcl7a, Bcl7b, Bcl7c, Bicra, Bicral, Brd7, Brd9, Dpf1, Dpf2, Dpf3, Pbrm1, Phf10, Smarca2, Smarca4, Smarcb1, Smarcc1, Smarcd1, Smarcd2, Smarcd3, Smarce1, Ss18, Ss18l1